MapMan bin: RNA biosynthesis > RNA polymerase I-dependent transcription > TFIf basal transcription factor heterodimer
Species: Capsicum annuum
Database: MapMan bin assignment (PLAZA 5.0)
Identifier: 15.2.5
Parent bin: RNA biosynthesis > RNA polymerase I-dependent transcription
Child terms with annotated genes: RNA biosynthesis > RNA polymerase I-dependent transcription > TFIf basal transcription factor heterodimer > large subunit (1)

RNA biosynthesis > RNA polymerase I-dependent transcription > TFIf basal transcription factor heterodimer > large subunit (1):
- CAN.G540.4
